L-serine biosynthesis in Christiangramia gaetbulicola

Class: Amino-acid biosynthesis. Proteins placed by automatic annotation (unreviewed entries).

Sub-pathway: L-serine from 3-phospho-D-glycerate
Step 1 of 3: phosphoglycerate dehydrogenase (EC 1.1.1.95); 2-oxoglutarate reductase (EC 1.1.1.399). Genes: C8P64_2234 (A0A2T6AIS6)
  (2R)-3-phosphoglycerate + NAD(+) = 3-phosphooxypyruvate + NADH + H(+) [RHEA:12641]
  (R)-2-hydroxyglutarate + NAD(+) = 2-oxoglutarate + NADH + H(+) [RHEA:49612]
Step 2 of 3: phosphoserine transaminase (EC 2.6.1.52). Genes: serC (C8P64_1750, A0A2T6AHC4)
  O-phospho-L-serine + 2-oxoglutarate = 3-phosphooxypyruvate + L-glutamate [RHEA:14329]
  4-(phosphooxy)-L-threonine + 2-oxoglutarate = (R)-3-hydroxy-2-oxo-4-phosphooxybutanoate + L-glutamate [RHEA:16573]
